diacylglycerol biosynthesis (PUFA enrichment in oilseed)

Organism: Carica papaya
Source: PapayaCyc enzyme list, placed on PMN pathways by enzyme name (computationally predicted pathway/genome database)

Identifier: PWY-6804
Pathway class: Fatty Acid and Lipid Biosynthesis
Linked pathways: a phosphatidylcholine -> phospholipid desaturation; a 1,2-diacyl-sn-glycerol -> diacylglycerol and triacylglycerol biosynthesis
Evidence in the reference record: experimental
References: PMID 19833868

Summary (from the reference record of this pathway):
Triacyglycerols (TAG) from vegetable oils are a major source of essential fatty acids in human diet, namely polyunsaturated fatty acids (PUFA) linoleate (18:2) and linolenate (18:3). In oilseeds, TAG is synthesized via the Kennedy pathway, where the precursor diacylglycerol (DAG) is de novo synthesized from glycerol-3-phosphate. In addition to the Kennedy pathway, there are several other paths supplying DAG for TAG biosynthesis during seed development in plants [PMID 19329563]. Since further desaturation of 18:1 to form 18:2 and 18:3 occurs mainly in phosphatidylcholine (PC, see phospholipid desaturation), together, these alternative paths in converting PC to DAG can provide enrichment of the PUFA content in TAG. 1) reverse reaction of CDP-choline:1,2-diacylglycerol cholinephosphotransferase (CPT, 2.7.8.2) Radio tracer studies using microsomes isolated from developing safflower cotyledons indicated that CPT catalyzes a reversible exchange of diacylglycerol moieties between pools of PC and DAG. The maximum activity of CPT coincides with the maximum rate of accumulation of PC and TAG. It is very plausible that the releasing of PUFA-contained DAG from PC, catalyzed by the reverse activity of CPT, may contribute to the enrichment of PUFA in TAG. 2) phosphatidylcholine:diacylglycerol cholinephosphotransferase A novel enzyme was recently isolated from Arabidopsis [PMID 19833868]. The Arabidopsis phosphatidylcholine:diacylglycerol cholinephosphotransferase, encoded by ROD1, catalyzes the transfer of phosphocholine head group from PC to DAG. The interconversion of PC and DAG catalyzed by ROD1 provides a major route through which 18:1 (in DAG) enters PC for further desaturation, and in turn the PUFAs 18:2 and 18:3 (in PC) re-enter to the DAG pool for TAG biosynthesis. Arabidopsis ROD1 mutants had a 40% reduction of 18:2 and 18:3 in the seed TAG. It was postulated that a phospholipase C (3.1.4.3) activity may also generate DAG for TAG synthesis. However no such activity has been reported in developing seeds [PMID 19329563]. Besides the paths depicted here, an acyl editing mechanism also exists that can further enrich PUFA in oilseed TAG [PMID 19329563].

Reaction steps:
1. a phosphatidylcholine + a 1,2-diacyl-sn-glycerol => a 1,2-diacyl-sn-glycerol + a phosphatidylcholine (EC 2.7.8; RXN-12386)
   no enzyme is linked to this step in the database
2. a phosphatidylcholine + CMP + H+ => a 1,2-diacyl-sn-glycerol + CDP-choline (EC 2.7.8.2; RXN-5781)
   enzyme: diacylglycerol cholinephosphotransferase, encoded by EVM.TU.SUPERCONTIG_1.262, EVM.TU.SUPERCONTIG_10.268

Genes (2): EVM.TU.SUPERCONTIG_1.262, EVM.TU.SUPERCONTIG_10.268
